MapMan bin: RNA biosynthesis > RNA polymerase II-dependent transcription > transcription elongation > ELONGATOR transcription elongation complex > associated regulatory component DRL1
Species: Schrenkiella parvula
Database: MapMan bin assignment (PLAZA 5.0)
Identifier: 15.3.5.2.7
Parent bin: RNA biosynthesis > RNA polymerase II-dependent transcription > transcription elongation > ELONGATOR transcription elongation complex

Genes assigned to this bin (1):
- Sp1g12090
